Organism: Vibrio rumoiensis 1S-45. Proteins placed by automatic annotation (unreviewed entries).

Sub-pathway: glutaryl-CoA from L-lysine
Step 6 of 6: dihydrolipoyllysine-residue succinyltransferase (EC 2.3.1.61). Genes: A1QC_02455 (A0A1E5E0P1)
  N(6)-[(R)-dihydrolipoyl]-L-lysyl-[protein] + succinyl-CoA = N(6)-[(R)-S(8)-succinyldihydrolipoyl]-L-lysyl-[protein] + CoA [RHEA:15213]

Pathway: L-lysine degradation via saccharopine pathway (amino-acid degradation) in Vibrio rumoiensis 1S-45.
